Lipid metabolism > glycerolipid biosynthesis > triacylglycerol > phospholipid:diacylglycerol acyltransferase activities > phospholipid:diacylglycerol acyltransferase (PDAT)
Tripterygium wilfordii, MapMan bin assignment (PLAZA 5.0)

Identifier: 5.2.3.2.1
Parent bin: Lipid metabolism > glycerolipid biosynthesis > triacylglycerol > phospholipid:diacylglycerol acyltransferase activities

Genes assigned to this bin (3):
- TWI79G0772
- TWI32G0153
- TWI79G0634
